Organism: Aegilops tauschii
Source: MapMan bin assignment (PLAZA 5.0)

Genes assigned to this bin (1):
- AET4Gv20523700

MapMan bin: Photosynthesis > photophosphorylation > ATP synthase complex > membrane CF0 subcomplex > subunit b_
Identifier: 1.1.9.1.3
Parent bin: Photosynthesis > photophosphorylation > ATP synthase complex > membrane CF0 subcomplex
